A KEGG organism pathway
Organism: Neisseria lisongii (Prokaryotes > Bacteria > Betaproteobacteria > Neisseria)
The steps and any description are KEGG's general ones. This genome's genes are matched to them by orthology.

Reactions:
- L-Tyrosine <=> 3-(4-Hydroxyphenyl)pyruvate. L-Tyrosine + 2-Oxoglutarate <=> 3-(4-Hydroxyphenyl)pyruvate + L-Glutamate (R00734, EC 2.6.1.1, 2.6.1.57, 2.6.1.9). Catalysed by aspartate aminotransferase: PJU73_02035; histidinol-phosphate aminotransferase: hisC (PJU73_06025); aromatic-amino-acid transaminase: PJU73_01260.
- Prephenate => 3-(4-Hydroxyphenyl)pyruvate. Prephenate + NAD+ <=> 3-(4-Hydroxyphenyl)pyruvate + CO2 + NADH + H+ (R01728, EC 1.3.1.12). Catalysed by prephenate dehydrogenase: PJU73_07160.

The pathway described above: Novobiocin biosynthesis - Neisseria lisongii
KEGG pathway nls00401
Class: Metabolism > Biosynthesis of other secondary metabolites
